EMBL GEMs Paenibacillus pasadenensis DSM 19293: Alanine and Aspartate Metabolism
Organism: Paenibacillus pasadenensis DSM 19293
8 reactions and 12 genes.
The model file names no subsystems; reactions are grouped by the subsystem or pathway that their identifiers have in BiGG, VMH, KEGG or MetaCyc, so a group may be only a fragment of its pathway.

1. Alanine racemase (ALAR), EC 5.1.1.1
   L-Alanine <=> D-Alanine  (cytosol)
   Genes: WP_043111995.1

2. L-alanine transaminase (ALATA_L), EC 2.6.1.2
   2-Oxoglutarate + L-Alanine <=> L-Glutamate + Pyruvate  (cytosol)
   Genes: WP_028598157.1 or WP_028599882.1

3. Aspartate transaminase (ASPTA), EC 2.6.1.1
   2-Oxoglutarate + L-Aspartate <=> L-Glutamate + Oxaloacetate  (cytosol)
   Genes: WP_028596989.1 or WP_028598143.1 or WP_028598157.1 or WP_028599713.1 or WP_052333108.1 or WP_084136877.1

4. Aspartate semialdehyde dehydrogenase  irreversible (ASADi), EC 1.2.1.11
   4-Phospho-L-aspartate + H+ + Nicotinamide adenine dinucleotide phosphate - reduced => L-Aspartate 4-semialdehyde + Nicotinamide adenine dinucleotide phosphate + Phosphate  (cytosol)
   Genes: WP_028599679.1

5. L-asparaginase (ASNNpp), EC 3.5.1.38
   L-Asparagine + H2O => L-Aspartate + Ammonium  (periplasm)
   Genes: WP_084137117.1

6. L-asparaginase (ASNN), EC 3.5.1.38
   L-Asparagine + H2O => L-Aspartate + Ammonium  (cytosol)
   Genes: WP_084137117.1

7. Asparagine synthase (glutamine-hydrolysing) (ASNS1), EC 6.3.5.4
   L-Aspartate + ATP + L-Glutamine + H2O => AMP + L-Asparagine + L-Glutamate + H+ + Diphosphate  (cytosol)
   Genes: WP_028597474.1

8. L-aspartase (ASPT), EC 4.3.1.1
   L-Aspartate => Fumarate + Ammonium  (cytosol)
   Genes: WP_028598091.1

Genes: WP_043111995.1, WP_028598157.1, WP_028599882.1, WP_028599679.1, WP_084137117.1, WP_028597474.1, WP_028598091.1, WP_028596989.1, WP_028598143.1, WP_028599713.1, WP_052333108.1, WP_084136877.1